# Valine, leucine and isoleucine degradation - Leuconostoc mesenteroides subsp. mesenteroides ATCC 8293
KEGG pathway lme00280
Organism: Leuconostoc mesenteroides subsp. mesenteroides ATCC 8293 (Prokaryotes > Bacteria > Bacilli > Leuconostoc)
Projected from a reference pathway through KEGG orthologs, so not all of it need apply to this organism.
Class: Metabolism > Amino acid metabolism

Reactions
- L-Leucine <=> 4-Methyl-2-oxopentanoate. L-Leucine + 2-Oxoglutarate <=> 4-Methyl-2-oxopentanoate + L-Glutamate (R01090, EC 2.6.1.42). Catalysed by branched-chain amino acid aminotransferase: LEUM_1319.
- Enzyme N6-(dihydrolipoyl)lysine => Enzyme N6-(lipoyl)lysine. Enzyme N6-(dihydrolipoyl)lysine + NAD+ <=> Enzyme N6-(lipoyl)lysine + NADH + H+ (R07618, EC 1.8.1.4). Catalysed by dihydrolipoyl dehydrogenase: LEUM_0740.
- Acetyl-CoA + Acetoacetyl-CoA => (S)-3-Hydroxy-3-methylglutaryl-CoA. (S)-3-Hydroxy-3-methylglutaryl-CoA + CoA <=> Acetyl-CoA + H2O + Acetoacetyl-CoA (R01978, EC 2.3.3.10). Catalysed by hydroxymethylglutaryl-CoA synthase: LEUM_1184.
- (S)-3-Hydroxyisobutyrate <=> (S)-Methylmalonate semialdehyde. (S)-3-Hydroxyisobutyrate + NAD+ <=> (S)-Methylmalonate semialdehyde + NADH + H+ (R05066, EC 1.1.1.31). Catalysed by 3-hydroxyisobutyrate dehydrogenase: LEUM_2069.
- L-Valine <=> 3-Methyl-2-oxobutanoic acid. L-Valine + 2-Oxoglutarate <=> 3-Methyl-2-oxobutanoic acid + L-Glutamate (R01214, EC 2.6.1.42). Catalysed by branched-chain amino acid aminotransferase: LEUM_1319.
- L-Isoleucine <=> (S)-3-Methyl-2-oxopentanoic acid. L-Isoleucine + 2-Oxoglutarate <=> (S)-3-Methyl-2-oxopentanoic acid + L-Glutamate (R02199, EC 2.6.1.42). Catalysed by branched-chain amino acid aminotransferase: LEUM_1319.

Compounds on the reference map, across all species
Acetyl-CoA; Thiamin diphosphate; Succinyl-CoA; Propanoyl-CoA; L-Leucine; 3-Methyl-2-oxobutanoic acid; Acetoacetate; L-Valine; 4-Methyl-2-oxopentanoate; Acetoacetyl-CoA; 2-Methyl-3-oxopropanoate; (S)-3-Hydroxy-3-methylglutaryl-CoA; L-Isoleucine; 2-Methylpropanoyl-CoA; (S)-3-Methyl-2-oxopentanoic acid; (S)-Methylmalonyl-CoA; (R)-3-Amino-2-methylpropanoate; (R)-Methylmalonyl-CoA; Methylmalonate; 3-Methylbutanoyl-CoA; 3-Methylcrotonyl-CoA; 3-Methylglutaconyl-CoA; L-3-Aminoisobutanoate; 2-Methylacetoacetyl-CoA; 2-Methylbut-2-enoyl-CoA; 2-Methylprop-2-enoyl-CoA; (2S,3S)-3-Hydroxy-2-methylbutanoyl-CoA; Branched chain fatty acid; 3-Hydroxyisovaleryl-CoA; (S)-3-Hydroxyisobutyryl-CoA; (S)-3-Hydroxyisobutyrate; (S)-Methylmalonate semialdehyde; Enzyme N6-(lipoyl)lysine; Enzyme N6-(dihydrolipoyl)lysine; 3-Methyl-1-hydroxybutyl-ThPP; [Dihydrolipoyllysine-residue (2-methylpropanoyl)transferase] S-(3-methylbutanoyl)dihydrolipoyllysine; 2-Methyl-1-hydroxypropyl-ThPP; [Dihydrolipoyllysine-residue (2-methylpropanoyl)transferase] S-(2-methylpropanoyl)dihydrolipoyllysine; 2-Methyl-1-hydroxybutyl-ThPP; [Dihydrolipoyllysine-residue (2-methylpropanoyl)transferase] S-(2-methylbutanoyl)dihydrolipoyllysine; (S)-2-Methylbutanoyl-CoA; 3-Hydroxyisovalerate

Related pathways
- Citrate cycle (TCA cycle); Pyrimidine metabolism; Valine, leucine and isoleucine biosynthesis; Propanoate metabolism; Terpenoid backbone biosynthesis
